Organism: Roseovarius mucosus SMR3, genome GCF_002080415.1 (Alphaproteobacteria); 7 of 8 orthologous groups of one pathway present.

- PlsB, Glycerol-3-phosphate O-acyltransferase (COG2937; EC 2.3.1.15): ROSMUCSMR3_RS09070 (WP_008281342.1, 457 aa)
- PlsC, 1-acyl-sn-glycerol-3-phosphate acyltransferase (COG0204; EC 2.3.1.51): ROSMUCSMR3_RS01800 (WP_237183515.1, 278 aa), ROSMUCSMR3_RS12425 (WP_081507498.1, 248 aa)
- CdsA, CDP-diglyceride synthetase (COG0575; EC 2.7.7.41): ROSMUCSMR3_RS04790 (WP_081506611.1, 259 aa)
- Cls, Phosphatidylserine/phosphatidylglycerophosphate/cardiolipin synthase (COG1502; EC 2.7.8.8): ROSMUCSMR3_RS15115 (WP_081507846.1, 525 aa), ROSMUCSMR3_RS20645 (WP_008282888.1, 155 aa)
- Psd, Phosphatidylserine decarboxylase (COG0688; EC 4.1.1.65): ROSMUCSMR3_RS12500 (WP_008279464.1, 220 aa)
- PgsA, Phosphatidylglycerophosphate synthase (COG0558; EC 2.7.8.5): ROSMUCSMR3_RS08725 (WP_008281413.1, 221 aa)
- PgpA, Phosphatidylglycerophosphatase A (COG1267; EC 3.1.3.27): ROSMUCSMR3_RS00910 (WP_081506157.1, 165 aa)
Not found in this genome: PgpB (COG0671)

Pathway or system: Phospholipid biosynthesis.
